Organism: Sphingomonas melonis TY. Proteins placed by automatic annotation (unreviewed entries).

Sub-pathway: S-adenosyl-L-methionine from L-methionine
Step 1 of 1: methionine adenosyltransferase (EC 2.5.1.6). Genes: metK (AVM11_16675, A0A175Y4J3)
  L-methionine + ATP + H2O = S-adenosyl-L-methionine + phosphate + diphosphate [RHEA:21080]

Pathway: S-adenosyl-L-methionine biosynthesis (amino-acid biosynthesis) in Sphingomonas melonis TY.
